A KEGG organism pathway
Organism: Phodopus roborovskii (desert hamster) (Eukaryotes > Animals > Mammals > Rodents)
Genes are placed on KEGG's reference pathway by orthology. The organism may not use every step.

## Reaction sequence 1
1. Pyruvate + Thiamin diphosphate => 2-(alpha-Hydroxyethyl)thiamine diphosphate. Pyruvate + Thiamin diphosphate <=> 2-(alpha-Hydroxyethyl)thiamine diphosphate + CO2 (R00014, EC 1.2.4.1). Catalysed by pyruvate dehydrogenase E1 component subunit alpha: Pdha1 (127217899), 127229369; pyruvate dehydrogenase E1 component subunit beta: 127230144, Pdhb (127238207).
2. 2-(alpha-Hydroxyethyl)thiamine diphosphate + Enzyme N6-(lipoyl)lysine <=> [Dihydrolipoyllysine-residue acetyltransferase] S-acetyldihydrolipoyllysine + Thiamin diphosphate (R03270, EC 1.2.4.1). Catalysed by pyruvate dehydrogenase E1 component subunit alpha: Pdha1, 127229369; pyruvate dehydrogenase E1 component subunit beta: 127230144, Pdhb.
3. [Dihydrolipoyllysine-residue acetyltransferase] S-acetyldihydrolipoyllysine => Acetyl-CoA + Enzyme N6-(dihydrolipoyl)lysine. Acetyl-CoA + Enzyme N6-(dihydrolipoyl)lysine <=> CoA + [Dihydrolipoyllysine-residue acetyltransferase] S-acetyldihydrolipoyllysine (R02569, EC 2.3.1.12). Catalysed by pyruvate dehydrogenase E2 component (dihydrolipoyllysine-residue acetyltransferase): Dlat (127231718).
Alternative to steps 1-3: Pyruvate => Acetyl-CoA. Pyruvate + CoA + NAD+ <=> Acetyl-CoA + CO2 + NADH + H+ (R00209, EC 1.2.1.104). Catalysed by pyruvate dehydrogenase E1 component subunit alpha: Pdha1, 127229369; pyruvate dehydrogenase E1 component subunit beta: 127230144, Pdhb; dihydrolipoyl dehydrogenase: Dld (127214862); pyruvate dehydrogenase E2 component (dihydrolipoyllysine-residue acetyltransferase): Dlat.
4. Enzyme N6-(dihydrolipoyl)lysine <=> Enzyme N6-(lipoyl)lysine. Enzyme N6-(dihydrolipoyl)lysine + NAD+ <=> Enzyme N6-(lipoyl)lysine + NADH + H+ (R07618, EC 1.8.1.4). Catalysed by dihydrolipoyl dehydrogenase: Dld.

## Reaction sequence 2
1. Glycine + Lipoylprotein <=> [Protein]-S8-aminomethyldihydrolipoyllysine + CO2 (R03425, EC 1.4.4.2). Catalysed by glycine cleavage system P protein (glycine dehydrogenase): Gldc (127233373).
2. [Protein]-S8-aminomethyldihydrolipoyllysine + Tetrahydrofolate <=> Dihydrolipoylprotein + 5,10-Methylenetetrahydrofolate + Ammonia (R04125, EC 2.1.2.10). Catalysed by glycine cleavage system T protein (aminomethyltransferase): Amt (127236617).
3. Dihydrolipoylprotein <=> Lipoylprotein. Dihydrolipoylprotein + NAD+ <=> Lipoylprotein + NADH + H+ (R03815, EC 1.8.1.4). Catalysed by dihydrolipoyl dehydrogenase: Dld.
4. From the substrate of step 2: Glycine + Tetrahydrofolate => Ammonia + 5,10-Methylenetetrahydrofolate. Glycine + Tetrahydrofolate + NAD+ <=> 5,10-Methylenetetrahydrofolate + Ammonia + CO2 + NADH + H+ (R01221, EC 1.4.1.27). Catalysed by glycine cleavage system P protein (glycine dehydrogenase): Gldc; dihydrolipoyl dehydrogenase: Dld; glycine cleavage system T protein (aminomethyltransferase): Amt; glycine cleavage system H protein: Gcsh (127234663).

## Reaction sequence 3
1. Octanoyl-[acp] => [Glycine cleavage system H]-N6-octanoyl-L-lysine. Octanoyl-[acp] + Glycine cleavage system H <=> [Glycine cleavage system H]-N6-octanoyl-L-lysine + Acyl-carrier protein (R12428, EC 2.3.1.181). Catalysed by lipoyl(octanoyl) transferase 2: Lipt2 (127227967).
2. [Glycine cleavage system H]-N6-octanoyl-L-lysine => Dihydrolipoylprotein. [Glycine cleavage system H]-N6-octanoyl-L-lysine + [Fe-S] cluster scaffold protein carrying a [4Fe-4S]2+ cluster + 2 S-Adenosyl-L-methionine + 2 Reduced [2Fe-2S] ferredoxin + 8 H+ <=> Dihydrolipoylprotein + [Fe-S] cluster scaffold protein + 2 Hydrogen sulfide + 4 Fe2+ + 2 L-Methionine + 2 5'-Deoxyadenosine + 2 Oxidized [2Fe-2S] ferredoxin (R12424, EC 2.8.1.8). Catalysed by lipoyl synthase: Lias (127232245).
3. Dihydrolipoylprotein => Enzyme N6-(dihydrolipoyl)lysine. Dihydrolipoylprotein + Lipoyl-carrier protein E2 <=> Glycine cleavage system H + Enzyme N6-(dihydrolipoyl)lysine (R12432, EC 2.3.1.204). Catalysed by lipoyltransferase 1: Lipt1 (127236624).

## Reaction sequence 4
1. Octanoyl-[acp] => [Lipoyl-carrier protein E2]-N6-octanoyl-L-lysine. Octanoyl-[acp] + Lipoyl-carrier protein E2 <=> [Lipoyl-carrier protein E2]-N6-octanoyl-L-lysine + Acyl-carrier protein (R12427, EC 2.3.1.181). Catalysed by lipoyltransferase 1: Lipt1.
2. [Lipoyl-carrier protein E2]-N6-octanoyl-L-lysine => Enzyme N6-(dihydrolipoyl)lysine. [Lipoyl-carrier protein E2]-N6-octanoyl-L-lysine + [Fe-S] cluster scaffold protein carrying a [4Fe-4S]2+ cluster + 2 S-Adenosyl-L-methionine + 2 Reduced [2Fe-2S] ferredoxin + 8 H+ <=> Enzyme N6-(dihydrolipoyl)lysine + [Fe-S] cluster scaffold protein + 2 Hydrogen sulfide + 4 Fe2+ + 2 L-Methionine + 2 5'-Deoxyadenosine + 2 Oxidized [2Fe-2S] ferredoxin (R12423, EC 2.8.1.8). Catalysed by lipoyl synthase: Lias.
3. From the substrate of step 1: Octanoyl-[acp] => [Glycine cleavage system H]-N6-octanoyl-L-lysine. Reaction R12428 (Lipt2), as in step 1 of reaction sequence 3.
4. [Glycine cleavage system H]-N6-octanoyl-L-lysine => Dihydrolipoylprotein. Reaction R12424 (Lias), as in step 2 of reaction sequence 3.

## Further reactions
Links Enzyme N6-(dihydrolipoyl)lysine + 2-Methylpropanoyl-CoA and [Dihydrolipoyllysine-residue (2-methylpropanoyl)transferase] S-(2-methylpropanoyl)dihydrolipoyllysine. 2-Methylpropanoyl-CoA + Enzyme N6-(dihydrolipoyl)lysine <=> CoA + [Dihydrolipoyllysine-residue (2-methylpropanoyl)transferase] S-(2-methylpropanoyl)dihydrolipoyllysine (R02662, EC 2.3.1.168). Catalysed by 2-oxoisovalerate dehydrogenase E2 component (dihydrolipoyl transacylase): Dbt (127223107).
Links Enzyme N6-(dihydrolipoyl)lysine + (S)-2-Methylbutanoyl-CoA and [Dihydrolipoyllysine-residue (2-methylpropanoyl)transferase] S-(2-methylbutanoyl)dihydrolipoyllysine. (S)-2-Methylbutanoyl-CoA + Enzyme N6-(dihydrolipoyl)lysine <=> CoA + [Dihydrolipoyllysine-residue (2-methylpropanoyl)transferase] S-(2-methylbutanoyl)dihydrolipoyllysine (R03174, EC 2.3.1.168). Catalysed by 2-oxoisovalerate dehydrogenase E2 component (dihydrolipoyl transacylase): Dbt.
Links Enzyme N6-(dihydrolipoyl)lysine + 3-Methylbutanoyl-CoA and [Dihydrolipoyllysine-residue (2-methylpropanoyl)transferase] S-(3-methylbutanoyl)dihydrolipoyllysine. 3-Methylbutanoyl-CoA + Enzyme N6-(dihydrolipoyl)lysine <=> CoA + [Dihydrolipoyllysine-residue (2-methylpropanoyl)transferase] S-(3-methylbutanoyl)dihydrolipoyllysine (R04097, EC 2.3.1.168). Catalysed by 2-oxoisovalerate dehydrogenase E2 component (dihydrolipoyl transacylase): Dbt.
2-Oxoglutarate + Thiamin diphosphate => 3-Carboxy-1-hydroxypropyl-ThPP. 2-Oxoglutarate + Thiamin diphosphate <=> 3-Carboxy-1-hydroxypropyl-ThPP + CO2 (R00621, EC 1.2.4.2). Catalysed by 2-oxoglutarate dehydrogenase E1 component: Ogdh (127233877), Ogdhl (127235296).
3-Carboxy-1-hydroxypropyl-ThPP + Enzyme N6-(lipoyl)lysine <=> [Dihydrolipoyllysine-residue succinyltransferase] S-succinyldihydrolipoyllysine + Thiamin diphosphate (R03316, EC 1.2.4.2). Catalysed by 2-oxoglutarate dehydrogenase E1 component: Ogdh, Ogdhl.
Links Thiamin diphosphate + 3-Methyl-2-oxobutanoic acid and 2-Methyl-1-hydroxypropyl-ThPP. 3-Methyl-2-oxobutanoic acid + Thiamin diphosphate <=> 2-Methyl-1-hydroxypropyl-ThPP + CO2 (R07599, EC 1.2.4.4). Catalysed by 2-oxoisovalerate dehydrogenase E1 component subunit alpha: Bckdha (127238782); 2-oxoisovalerate dehydrogenase E1 component subunit beta: Bckdhb (127239041).
Links 2-Methyl-1-hydroxypropyl-ThPP + Enzyme N6-(lipoyl)lysine and Thiamin diphosphate + [Dihydrolipoyllysine-residue (2-methylpropanoyl)transferase] S-(2-methylpropanoyl)dihydrolipoyllysine. 2-Methyl-1-hydroxypropyl-ThPP + Enzyme N6-(lipoyl)lysine <=> [Dihydrolipoyllysine-residue (2-methylpropanoyl)transferase] S-(2-methylpropanoyl)dihydrolipoyllysine + Thiamin diphosphate (R07600, EC 1.2.4.4). Catalysed by 2-oxoisovalerate dehydrogenase E1 component subunit alpha: Bckdha; 2-oxoisovalerate dehydrogenase E1 component subunit beta: Bckdhb.
Links Thiamin diphosphate + 4-Methyl-2-oxopentanoate and 3-Methyl-1-hydroxybutyl-ThPP. 4-Methyl-2-oxopentanoate + Thiamin diphosphate <=> 3-Methyl-1-hydroxybutyl-ThPP + CO2 (R07601, EC 1.2.4.4). Catalysed by 2-oxoisovalerate dehydrogenase E1 component subunit alpha: Bckdha; 2-oxoisovalerate dehydrogenase E1 component subunit beta: Bckdhb.
Links 3-Methyl-1-hydroxybutyl-ThPP + Enzyme N6-(lipoyl)lysine and Thiamin diphosphate + [Dihydrolipoyllysine-residue (2-methylpropanoyl)transferase] S-(3-methylbutanoyl)dihydrolipoyllysine. 3-Methyl-1-hydroxybutyl-ThPP + Enzyme N6-(lipoyl)lysine <=> [Dihydrolipoyllysine-residue (2-methylpropanoyl)transferase] S-(3-methylbutanoyl)dihydrolipoyllysine + Thiamin diphosphate (R07602, EC 1.2.4.4). Catalysed by 2-oxoisovalerate dehydrogenase E1 component subunit alpha: Bckdha; 2-oxoisovalerate dehydrogenase E1 component subunit beta: Bckdhb.
Links Thiamin diphosphate + (S)-3-Methyl-2-oxopentanoic acid and 2-Methyl-1-hydroxybutyl-ThPP. (S)-3-Methyl-2-oxopentanoic acid + Thiamin diphosphate <=> 2-Methyl-1-hydroxybutyl-ThPP + CO2 (R07603, EC 1.2.4.4). Catalysed by 2-oxoisovalerate dehydrogenase E1 component subunit alpha: Bckdha; 2-oxoisovalerate dehydrogenase E1 component subunit beta: Bckdhb.
Links 2-Methyl-1-hydroxybutyl-ThPP + Enzyme N6-(lipoyl)lysine and Thiamin diphosphate + [Dihydrolipoyllysine-residue (2-methylpropanoyl)transferase] S-(2-methylbutanoyl)dihydrolipoyllysine. 2-Methyl-1-hydroxybutyl-ThPP + Enzyme N6-(lipoyl)lysine <=> [Dihydrolipoyllysine-residue (2-methylpropanoyl)transferase] S-(2-methylbutanoyl)dihydrolipoyllysine + Thiamin diphosphate (R07604, EC 1.2.4.4). Catalysed by 2-oxoisovalerate dehydrogenase E1 component subunit alpha: Bckdha; 2-oxoisovalerate dehydrogenase E1 component subunit beta: Bckdhb.
Thiamin diphosphate + 2-Oxoadipate => 4-Carboxy-1-hydroxybutyryl-ThPP. 2-Oxoadipate + Thiamin diphosphate <=> 4-Carboxy-1-hydroxybutyryl-ThPP + CO2 (R13166, EC 1.2.4.-). Catalysed by 2-oxoadipate dehydrogenase E1 component: Dhtkd1 (127229842).
4-Carboxy-1-hydroxybutyryl-ThPP + Enzyme N6-(lipoyl)lysine <=> [Dihydrolipoyllysine-residue succinyltransferase] S-glutaryldihydrolipoyllysine + Thiamin diphosphate (R13167, EC 1.2.4.-). Catalysed by 2-oxoadipate dehydrogenase E1 component: Dhtkd1.
[Dihydrolipoyllysine-residue succinyltransferase] S-glutaryldihydrolipoyllysine => Enzyme N6-(dihydrolipoyl)lysine + Glutaryl-CoA. Glutaryl-CoA + Enzyme N6-(dihydrolipoyl)lysine <=> CoA + [Dihydrolipoyllysine-residue succinyltransferase] S-glutaryldihydrolipoyllysine (R02571, EC 2.3.1.61). Catalysed by 2-oxoglutarate dehydrogenase E2 component (dihydrolipoamide succinyltransferase): Dlst (127230982).
[Dihydrolipoyllysine-residue succinyltransferase] S-succinyldihydrolipoyllysine => Succinyl-CoA + Enzyme N6-(dihydrolipoyl)lysine. Succinyl-CoA + Enzyme N6-(dihydrolipoyl)lysine <=> CoA + [Dihydrolipoyllysine-residue succinyltransferase] S-succinyldihydrolipoyllysine (R02570, EC 2.3.1.61). Catalysed by 2-oxoglutarate dehydrogenase E2 component (dihydrolipoamide succinyltransferase): Dlst.
(R)-Lipoate => Lipoyl-AMP. ATP + (R)-Lipoate <=> Diphosphate + Lipoyl-AMP (R07770, EC 6.3.1.20). Catalysed by medium-chain acyl-CoA ligase / lipoate-activating enzyme: Acsm1 (127228251).
Lipoyl-AMP => Enzyme N6-(lipoyl)lysine. Lipoyl-AMP + Lipoyl-carrier protein E2 <=> Enzyme N6-(lipoyl)lysine + AMP (R12450). Catalysed by lipoyltransferase 1: Lipt1.

The pathway described above: Lipoic acid metabolism - Phodopus roborovskii (desert hamster)
KEGG pathway prob00785
Class: Metabolism > Metabolism of cofactors and vitamins

## Modules complete in this genome
Glycine cleavage system (M00621)
Pyruvate oxidation, pyruvate => acetyl-CoA (M00307)
Lipoic acid biosynthesis, eukaryotes, octanoyl-ACP => dihydrolipoyl-H (M00882)
Lipoic acid biosynthesis, animals and bacteria, octanoyl-ACP => dihydrolipoyl-H => dihydrolipoyl-E2 (M00883)
